Protein glycosylation in Ciona intestinalis

Class: Protein modification. Proteins placed by automatic annotation (unreviewed entries).

Member: alpha-1,3-mannosyl-glycoprotein 2-beta-N-acetylglucosaminyltransferase (EC 2.4.1.101). Genes: ENSCING00000001560.3 (F6XZ31)
  N(4)-(alpha-D-Man-(1->3)-[alpha-D-Man-(1->3)-[alpha-D-Man-(1->6)]-alpha-D-Man-(1->6)]-beta-D-Man-(1->4)-beta-D-GlcNAc-(1->4)-beta-D-GlcNAc)-L-asparaginyl-[protein] (N-glucan mannose isomer 5A1,2) + UDP-N-acetyl-alpha-D-glucosamine = N(4)-{beta-D-GlcNAc-(1->2)-alpha-D-Man-(1->3)-[alpha-D-Man-(1->3)-[alpha-D-Man-(1->6)]-alpha-D-Man-(1->6)]-beta-D-Man-(1->4)-beta-D-GlcNAc-(1->4)-beta-D-GlcNAc}-L-asparaginyl-[protein] + UDP + H(+) [RHEA:11456]
Member: alpha-1,6-mannosyl-glycoprotein 2-beta-N-acetylglucosaminyltransferase (EC 2.4.1.143). Genes: ENSCING00000018255.1 (H2XN21)
  an N(4)-{beta-D-GlcNAc-(1->2)-alpha-D-Man-(1->3)-[alpha-D-Man-(1->6)]-beta-D-Man-(1->4)-beta-D-GlcNAc-(1->4)-beta-D-GlcNAc}-L-asparaginyl-[protein] + UDP-N-acetyl-alpha-D-glucosamine = N(4)-{beta-D-GlcNAc-(1->2)-alpha-D-Man-(1->3)-[beta-D-GlcNAc-(1->2)-alpha-D-Man-(1->6)]-beta-D-Man-(1->4)-beta-D-GlcNAc-(1->4)-beta-D-GlcNAc}-L-asparaginyl-[protein] + UDP + H(+) [RHEA:12941]
Member: glycoprotein 6-alpha-L-fucosyltransferase (EC 2.4.1.68). Genes: ENSCING00000001499.3 (F6SW98), fut8 (H2Y0T7), FUT8 (Q8IFW8)
  N(4)-{beta-D-GlcNAc-(1->2)-alpha-D-Man-(1->3)-[beta-D-GlcNAc-(1->2)-alpha-D-Man-(1->6)]-beta-D-Man-(1->4)-beta-D-GlcNAc-(1->4)-beta-D-GlcNAc}-L-asparaginyl-[protein] + GDP-beta-L-fucose = an N(4)-{beta-D-GlcNAc-(1->2)-alpha-D-Man-(1->3)-[beta-D-GlcNAc-(1->2)-alpha-D-Man-(1->6)]-beta-D-Man-(1->4)-beta-D-GlcNAc-(1->4)-[alpha-L-Fuc-(1->6)]-beta-D-GlcNAc}-L-asparaginyl-[protein] + GDP + H(+) [RHEA:12985]
Member: UDP-N-acetylglucosamine--dolichyl-phosphate N-acetylglucosaminephosphotransferase (EC 2.7.8.15). Genes: LOC100185972 (F6WBA4)
  a di-trans,poly-cis-dolichyl phosphate + UDP-N-acetyl-alpha-D-glucosamine = an N-acetyl-alpha-D-glucosaminyl-diphospho-di-trans,poly-cis-dolichol + UMP [RHEA:13289]
Member: alpha-1,6-mannosyl-glycoprotein 6-beta-N-acetylglucosaminyltransferase (EC 2.4.1.155). Genes: ENSCING00000002169.3 (F6SSQ7), ENSCING00000011301.1 (F6XKF3)
  N(4)-{beta-D-GlcNAc-(1->2)-[beta-D-GlcNAc-(1->4)]-alpha-D-Man-(1->3)-[beta-D-GlcNAc-(1->2)-alpha-D-Man-(1->6)]-beta-D-Man-(1->4)-beta-D-GlcNAc-(1->4)-beta-D-GlcNAc}-L-asparaginyl-[protein] + UDP-N-acetyl-alpha-D-glucosamine = N(4)-{beta-D-GlcNAc-(1->2)-[beta-D-GlcNAc-(1->4)]-alpha-D-Man-(1->3)-[beta-D-GlcNAc-(1->2)-[beta-D-GlcNAc-(1->6)]-alpha-D-Man-(1->6)]-beta-D-Man-(1->4)-beta-D-GlcNAc-(1->4)-beta-D-GlcNAc}-L-asparaginyl-[protein] + UDP + H(+) [RHEA:16921]
Member: N-acetyllactosamine synthase (EC 2.4.1.90). Genes: ENSCING00000015414.2 (F6X7Y3)
  N-acetyl-D-glucosamine + UDP-alpha-D-galactose = beta-D-galactosyl-(1->4)-N-acetyl-D-glucosamine + UDP + H(+) [RHEA:17745]
Member: dolichyl-phosphate beta-D-mannosyltransferase (EC 2.4.1.83). Genes: LOC100180591 (F6UFF5)
  a di-trans,poly-cis-dolichyl phosphate + GDP-alpha-D-mannose = a di-trans,poly-cis-dolichyl beta-D-mannosyl phosphate + GDP [RHEA:21184]
Member: dolichyl-diphosphooligosaccharide--protein glycotransferase (EC 2.4.99.18). Genes: ENSCING00000001945.3 (F6XU15), LOC100177361 (F7BPQ7)
  a di-trans,poly-cis-dolichyl diphosphooligosaccharide + L-asparaginyl-[protein] = N(4)-(oligosaccharide-(1->4)-N-acetyl-beta-D-glucosaminyl-(1->4)-N-acetyl-beta-D-glucosaminyl)-L-asparaginyl-[protein] + a di-trans,poly-cis-dolichyl diphosphate + H(+) [RHEA:22980]
Member: galactosylgalactosylxylosylprotein 3-beta-glucuronosyltransferase (EC 2.4.1.135). Genes: ENSCING00000007033.3 (F6ZVY0), ENSCING00000012206.2 (F7BPJ6), ENSCING00000018992.1 (H2XK38), ENSCING00000018477.1 (H2XTR7), ENSCING00000019567.1 (H2XWV8), uglcat2l (H2XX32), uglcat1 (Q4VYB1), uglcat2 (Q7YXB2), uglcat3 (Q7YZB0)
  3-O-(beta-D-galactosyl-(1->3)-beta-D-galactosyl-(1->4)-beta-D-xylosyl)-L-seryl-[protein] + UDP-alpha-D-glucuronate = 3-O-(beta-D-GlcA-(1->3)-beta-D-Gal-(1->3)-beta-D-Gal-(1->4)-beta-D-Xyl)-L-seryl-[protein] + UDP + H(+) [RHEA:24168]
Member: GDP-Man:Man2GlcNAc2-PP-dolichol alpha-1,6-mannosyltransferase (EC 2.4.1.257); GDP-Man:Man1GlcNAc2-PP-dolichol alpha-1,3-mannosyltransferase (EC 2.4.1.132). Genes: LOC100180226 (F6Q5D4)
  an alpha-D-Man-(1->3)-beta-D-Man-(1->4)-beta-D-GlcNAc-(1->4)-alpha-D-GlcNAc-diphospho-di-trans,poly-cis-dolichol + GDP-alpha-D-mannose = an alpha-D-Man-(1->3)-[alpha-D-Man-(1->6)]-beta-D-Man-(1->4)-beta-D-GlcNAc-(1->4)-alpha-D-GlcNAc-diphospho-di-trans,poly-cis-dolichol + GDP + H(+) [RHEA:29519]
  a beta-D-Man-(1->4)-beta-D-GlcNAc-(1->4)-alpha-D-GlcNAc-diphospho-di-trans,poly-cis-dolichol + GDP-alpha-D-mannose = an alpha-D-Man-(1->3)-beta-D-Man-(1->4)-beta-D-GlcNAc-(1->4)-alpha-D-GlcNAc-diphospho-di-trans,poly-cis-dolichol + GDP + H(+) [RHEA:29515]
  a beta-D-Man-(1->4)-beta-D-GlcNAc-(1->4)-alpha-D-GlcNAc-diphospho-di-trans,poly-cis-dolichol + GDP-alpha-D-mannose = an alpha-D-Man-(1->6)-beta-D-Man-(1->4)-beta-D-GlcNAc-(1->4)-alpha-D-GlcNAc-diphospho-di-trans,poly-cis-dolichol + GDP + H(+) [RHEA:79023]
  an alpha-D-Man-(1->6)-beta-D-Man-(1->4)-beta-D-GlcNAc-(1->4)-alpha-D-GlcNAc-diphospho-di-trans,poly-cis-dolichol + GDP-alpha-D-mannose = an alpha-D-Man-(1->3)-[alpha-D-Man-(1->6)]-beta-D-Man-(1->4)-beta-D-GlcNAc-(1->4)-alpha-D-GlcNAc-diphospho-di-trans,poly-cis-dolichol + GDP + H(+) [RHEA:79027]
Member: GDP-Man:Man3GlcNAc2-PP-dolichol alpha-1,2-mannosyltransferase (EC 2.4.1.131). Genes: LOC100180498 (F6W318)
  an alpha-D-Man-(1->3)-[alpha-D-Man-(1->6)]-beta-D-Man-(1->4)-beta-D-GlcNAc-(1->4)-alpha-D-GlcNAc-diphospho-di-trans,poly-cis-dolichol + 2 GDP-alpha-D-mannose = an alpha-D-Man-(1->2)-alpha-D-Man-(1->2)-alpha-D-Man-(1->3)-[alpha-D-Man-(1->6)]-beta-D-Man-(1->4)-beta-D-GlcNAc-(1->4)-alpha-D-GlcNAc-diphospho-di-trans,poly-cis-dolichol + 2 GDP + 2 H(+) [RHEA:29523]
Member: dolichyl-P-Man:Man7GlcNAc2-PP-dolichol alpha-1,6-mannosyltransferase (EC 2.4.1.260). Genes: LOC100177471 (F6SF69)
  an alpha-D-Man-(1->2)-alpha-D-Man-(1->2)-alpha-D-Man-(1->3)-[alpha-D-Man-(1->2)-alpha-D-Man-(1->3)-alpha-D-Man-(1->6)]-beta-D-Man-(1->4)-beta-D-GlcNAc-(1->4)-alpha-D-GlcNAc-diphospho-di-trans,poly-cis-dolichol + a di-trans,poly-cis-dolichyl beta-D-mannosyl phosphate = an alpha-D-Man-(1->2)-alpha-D-Man-(1->2)-alpha-D-Man-(1->3)-[alpha-D-Man-(1->2)-alpha-D-Man-(1->3)-[alpha-D-Man-(1->6)]-alpha-D-Man-(1->6)]-beta-D-Man-(1->4)-beta-D-GlcNAc-(1->4)-alpha-D-GlcNAc-diphospho-di-trans,poly-cis-dolichol + a di-trans,poly-cis-dolichyl phosphate + H(+) [RHEA:29535]
Member: dolichyl-P-Glc:Man9GlcNAc2-PP-dolichol alpha-1,3-glucosyltransferase (EC 2.4.1.267). Genes: ENSCING00000009633.3 (F6ZU35)
  an alpha-D-Man-(1->2)-alpha-D-Man-(1->2)-alpha-D-Man-(1->3)-[alpha-D-Man-(1->2)-alpha-D-Man-(1->3)-[alpha-D-Man-(1->2)-alpha-D-Man-(1->6)]-alpha-D-Man-(1->6)]-beta-D-Man-(1->4)-beta-D-GlcNAc-(1->4)-alpha-D-GlcNAc-diphospho-di-trans,poly-cis-dolichol + a di-trans,poly-cis-dolichyl beta-D-glucosyl phosphate = an alpha-D-Glc-(1->3)-alpha-D-Man-(1->2)-alpha-D-Man-(1->2)-alpha-D-Man-(1->3)-[alpha-D-Man-(1->2)-alpha-D-Man-(1->3)-[alpha-D-Man-(1->2)-alpha-D-Man-(1->6)]-alpha-D-Man-(1->6)]-beta-D-Man-(1->4)-beta-D-GlcNAc-(1->4)-alpha-D-GlcNAc-diphospho-di-trans,poly-cis-dolichol + a di-trans,poly-cis-dolichyl phosphate + H(+) [RHEA:30635]
Member. Genes: LOC100183936 (H2XND2), ENSCING00000020827.1 (H2XU71), ENSCING00000023356.1 (H2XYC6)
  3-O-[beta-D-Xyl-(1->4)-Rib-ol-P-Rib-ol-P-3-beta-D-GalNAc-(1->3)-beta-D-GlcNAc-(1->4)-(O-6-P-alpha-D-Man)]-Thr-[protein] + UDP-alpha-D-glucuronate = 3-O-[beta-D-GlcA-(1->3)-beta-D-Xyl-(1->4)-Rib-ol-P-Rib-ol-P-3-beta-D-GalNAc-(1->3)-beta-D-GlcNAc-(1->4)-(O-6-P-alpha-D-Man)]-Thr-[protein] + UDP + H(+) [RHEA:46860]
Member: polypeptide N-acetylgalactosaminyltransferase (EC 2.4.1.41). Genes: ENSCING00000004570.3 (F6XCE2), ENSCING00000013851.2 (F6XVE4), ENSCING00000005194.3 (F7B6X8)
  L-threonyl-[protein] + UDP-N-acetyl-alpha-D-galactosamine = a 3-O-[N-acetyl-alpha-D-galactosaminyl]-L-threonyl-[protein] + UDP + H(+) [RHEA:52424]
  L-seryl-[protein] + UDP-N-acetyl-alpha-D-galactosamine = a 3-O-[N-acetyl-alpha-D-galactosaminyl]-L-seryl-[protein] + UDP + H(+) [RHEA:23956]
Member: ditrans,polycis-polyprenyl diphosphate synthase [(2E,6E)-farnesyl diphosphate specific] (EC 2.5.1.87). Genes: ENSCING00000013665.2 (F6Q301)
  n isopentenyl diphosphate + (2E,6E)-farnesyl diphosphate = a di-trans,poly-cis-polyprenyl diphosphate + n diphosphate [RHEA:53008]
Member. Genes: ENSCING00000003383.3 (F7A693)
  3-O-(alpha-D-mannosyl)-L-threonyl-[protein] + UDP-N-acetyl-alpha-D-glucosamine = 3-O-(N-acetyl-beta-D-glucosaminyl-(1->2)-alpha-D-mannosyl)-L-threonyl-[protein] + UDP + H(+) [RHEA:54128]
Member. Genes: LOC100183554 (H2XLC6)
  N(4)-(alpha-D-Man-(1->2)-alpha-D-Man-(1->2)-alpha-D-Man-(1->3)-[alpha-D-Man-(1->2)-alpha-D-Man-(1->3)-[alpha-D-Man-(1->2)-alpha-D-Man-(1->6)]-alpha-D-Man-(1->6)]-beta-D-Man-(1->4)-beta-D-GlcNAc-(1->4)-beta-D-GlcNAc)-L-asparaginyl-[protein] (N-glucan mannose isomer 9A1,2,3B1,2,3) + UDP-alpha-D-glucose = N(4)-(alpha-D-Glc-(1->3)-alpha-D-Man-(1->2)-alpha-D-Man-(1->2)-alpha-D-Man-(1->3)-[alpha-D-Man-(1->2)-alpha-D-Man-(1->3)-[alpha-D-Man-(1->2)-alpha-D-Man-(1->6)]-alpha-D-Man-(1->6)]-beta-D-Man-(1->4)-beta-D-GlcNAc-(1->4)-beta-D-GlcNAc)-L-asparaginyl-[protein] + UDP + H(+) [RHEA:61304]
Member: peptide-O-fucosyltransferase (EC 2.4.1.221). Genes: ENSCING00000004769.3 (F6PLX9), ENSCING00000013954.2 (F6RPT1), ENSCING00000006852.3 (F6UH52), ENSCING00000020817.1 (H2XX41), ona1 (Q86NA8)
  L-seryl-[protein] + GDP-beta-L-fucose = 3-O-(alpha-L-fucosyl)-L-seryl-[protein] + GDP + H(+) [RHEA:63644]
  L-threonyl-[protein] + GDP-beta-L-fucose = 3-O-(alpha-L-fucosyl)-L-threonyl-[protein] + GDP + H(+) [RHEA:70491]
Member: polyprenal reductase (EC 1.3.1.94); 3-oxo-5alpha-steroid 4-dehydrogenase (NADP(+)) (EC 1.3.1.22). Genes: LOC100181505 (F6T4U7), ENSCING00000011453.2 (F6ZUV3)
  a di-trans,poly-cis-dolichal + NADP(+) = a di-trans,poly-cis-polyprenal + NADPH + H(+) [RHEA:80727]
  androst-4-ene-3,17-dione + NADPH + H(+) = 5alpha-androstan-3,17-dione + NADP(+) [RHEA:50816]
  a 3-oxo-5alpha-steroid + NADP(+) = a 3-oxo-Delta(4)-steroid + NADPH + H(+) [RHEA:54384]
  17beta-hydroxy-5alpha-androstan-3-one + NADP(+) = testosterone + NADPH + H(+) [RHEA:50820]
Other members. Genes: ENSCING00000010088.3 (F6PIV0), LOC100181206 (F6PXA1), LOC100184793 (F6Q1R5), ENSCING00000016877.2 (F6Q7J8), ENSCING00000006488.3 (F6QWY0), ENSCING00000023650.1 (F6QWZ9), LOC100175975 (F6R554), ENSCING00000003121.3 (F6R6G1), ENSCING00000005997.3 (F6R9M1), ENSCING00000012952.2 (F6RG51), ENSCING00000013948.2 (F6RQ77), LOC100181205 (F6RQZ5), ENSCING00000009122.3 (F6S3Q7), ENSCING00000014620.2 (F6SB61), LOC100178567 (F6SM47), ENSCING00000002741.3 (F6T2T0), LOC100186547 (F6T435), ENSCING00000004838.3 (F6TC09), LOC100187188 (F6TN66), ENSCING00000004301.3 (F6TSL2), ENSCING00000012188.2 (F6TU56), ENSCING00000005004.3 (F6TXS7), ENSCING00000003609.3 (F6U9D6), ENSCING00000003481.3 (F6UA44), ENSCING00000008587.3 (F6UDE2), ENSCING00000016100.2 (F6VIX8), LOC100176713 (F6VV46), ENSCING00000007987.3 (F6W505), ENSCING00000020646.1 (F6W5Z3), ENSCING00000015683.2 (F6WIR9), ENSCING00000009216.3 (F6WMW7), LOC100185960 (F6WUK5), ENSCING00000002552.3 (F6X2H2), ENSCING00000006770.3 (F6XAQ8), ENSCING00000012613.2 (F6XEI7), LOC100181376 (F6XL41), ENSCING00000002541.3 (F6XQY6), ENSCING00000007768.3 (F6XTL0), ENSCING00000006728.3 (F6YLK0), ENSCING00000001142.3 (F6YV26), LOC100181252 (F6ZNJ4), ENSCING00000002212.2 (F6ZPY6), LOC100179758 (F6ZT75), ENSCING00000014390.2 (F6ZXT3), ENSCING00000004947.3 (F7A738), ENSCING00000012747.2 (F7A8W7), ENSCING00000004405.3 (F7AB40), ENSCING00000014389.2 (F7AFC6), ENSCING00000000941.3 (F7BB18), ENSCING00000014867.2 (F7BFT5), ENSCING00000007155.3 (F7BGG9), ENSCING00000023446.1 (H2XK77), LOC100182196 (H2XLK8), ENSCING00000021647.1 (H2XM68), ENSCING00000023556.1 (H2XN59), ENSCING00000018352.1 (H2XNF7), ENSCING00000023810.1 (H2XR08), ENSCING00000023405.1 (H2XRW3), ENSCING00000018315.1 (H2XTR1), ENSCING00000017910.1 (H2XUB6), ENSCING00000018741.1 (H2XV74), ENSCING00000023713.1 (H2XVQ5), LOC100185924 (H2XVV6), ENSCING00000020229.1 (H2XZA1), LOC100182807 (H2Y011), LOC100185173 (H2Y248), ona14 (I6L2M4), b4Gal-T7 (Q2HPP5), ona6 (Q86NA7), ona2 (Q86NA9), Ci-alpha-FucT (Q86SC4), Ci-b4Gal-T (Q9NDP2), LOC100186610 (A0A1W2WP01), uglcat2 (A0ACM8PZE4), uglcat1 (A0ACM8Q7H2)
